Hypericibacter-adhaerens (paromita98/RECONSTRUCTION-OF-GENOME-SCALE-METABOLIC-MODEL): sphingosine and sphingosine-1-phosphate metabolism
Organism: Hypericibacter adhaerens
63 reactions and 50 genes.

1. 2,5-dioxopentanoate:NADP+ 5-oxidoreductase (rxn00196_c0), EC 1.2.1.3, 1.1.1.70
   H2O + NADP + 2,5-Dioxopentanoate <=> 2 H+ + 2-Oxoglutarate + NADPH  (cytosol)
   Genes: NZ_CP042582_1_1089426_1090826 or NZ_CP042582_1_1453657_1452206 or NZ_CP042582_1_1991467_1992936 or NZ_CP042582_1_2425901_2427379 or NZ_CP042582_1_2951513_2950020 or NZ_CP042582_1_2965611_2967056 or NZ_CP042582_1_3060313_3058838 or NZ_CP042582_1_3361467_3360052 or NZ_CP042582_1_4032041_4030596 or NZ_CP042582_1_4076537_4075089 or NZ_CP042582_1_4664060_4662630 or NZ_CP042582_1_5062101_5063570 or NZ_CP042582_1_5118402_5119871 or NZ_CP042582_1_5321952_5320549 or NZ_CP042582_1_5355824_5357293 or NZ_CP042582_1_714560_713142 or NZ_CP042582_1_716219_714801 or NZ_CP042582_1_722173_720722 or NZ_CP042582_1_957143_958567

2. Acetaldehyde:NAD+ oxidoreductase (rxn00506_c0), EC 1.2.1.5
   H2O + NAD + Acetaldehyde => 2 H+ + NADH + Acetate  (cytosol)
   Genes: NZ_CP042582_1_1089426_1090826 or NZ_CP042582_1_1453657_1452206 or NZ_CP042582_1_1991479_1992948 or NZ_CP042582_1_2425901_2427379 or NZ_CP042582_1_2951513_2950020 or NZ_CP042582_1_2965782_2967065 or NZ_CP042582_1_3060313_3058838 or NZ_CP042582_1_3361473_3360076 or NZ_CP042582_1_4032050_4030602 or NZ_CP042582_1_4076537_4075089 or NZ_CP042582_1_5062101_5063570 or NZ_CP042582_1_5118414_5119880 or NZ_CP042582_1_5355824_5357293 or NZ_CP042582_1_714560_713142 or NZ_CP042582_1_716219_714801 or NZ_CP042582_1_722167_720719 or NZ_CP042582_1_957101_958552

3. 3-aminopropanal:NAD+ oxidoreductase (rxn00653_c0), EC 1.2.1.5
   2 H+ + NADH + beta-Alanine <=> H2O + NAD + 3-Aminopropanal  (cytosol)
   Genes: NZ_CP042582_1_1089426_1090826 or NZ_CP042582_1_1453657_1452206 or NZ_CP042582_1_1991479_1992948 or NZ_CP042582_1_2425901_2427379 or NZ_CP042582_1_2951513_2950020 or NZ_CP042582_1_2965602_2967047 or NZ_CP042582_1_3060313_3058838 or NZ_CP042582_1_3361473_3360076 or NZ_CP042582_1_4032050_4030602 or NZ_CP042582_1_4076537_4075089 or NZ_CP042582_1_5062101_5063570 or NZ_CP042582_1_5118402_5119871 or NZ_CP042582_1_5355824_5357293 or NZ_CP042582_1_714560_713142 or NZ_CP042582_1_716219_714801 or NZ_CP042582_1_722167_720719 or NZ_CP042582_1_957101_958552

4. Butanoate:CoA ligase (AMP-forming) (rxn00873_c0), EC 6.2.1.3
   ATP + CoA + Butyrate => PPi + H+ + AMP + Butyryl-CoA  (cytosol)
   Genes: NZ_CP042582_1_3287269_3285674

5. hexadecanoyl-CoA:NADP+ trans-2-oxidoreductase (rxn00945_c0), EC 1.3.1.38
   H+ + NADPH + (2E)-Hexadecenoyl-CoA => NADP + Palmitoyl-CoA  (cytosol)
   Genes: NZ_CP042582_1_129505_130629 or NZ_CP042582_1_1914783_1915382 or NZ_CP042582_1_4184421_4183693

6. Palmitate:CoA ligase (AMP-forming) (rxn00947_c0), EC 6.2.1.3
   ATP + CoA + Palmitate => PPi + H+ + AMP + Palmitoyl-CoA  (cytosol)
   Genes: NZ_CP042582_1_3287269_3285674

7. D-Glyceraldehyde:NAD+ oxidoreductase (rxn01286_c0), EC 1.2.1.3, 1.1.1.70
   H2O + NAD + D-Glyceraldehyde => 2 H+ + NADH + Glycerate  (cytosol)
   Genes: NZ_CP042582_1_1089426_1090826 or NZ_CP042582_1_1453657_1452206 or NZ_CP042582_1_1991488_1992942 or NZ_CP042582_1_2425901_2427379 or NZ_CP042582_1_2951513_2950020 or NZ_CP042582_1_2965602_2967047 or NZ_CP042582_1_3060313_3058838 or NZ_CP042582_1_3361467_3360052 or NZ_CP042582_1_4032050_4030602 or NZ_CP042582_1_4076537_4075089 or NZ_CP042582_1_5062143_5063585 or NZ_CP042582_1_5118402_5119871 or NZ_CP042582_1_5355824_5357293 or NZ_CP042582_1_714560_713142 or NZ_CP042582_1_716219_714801 or NZ_CP042582_1_722218_720725 or NZ_CP042582_1_957143_958567

8. 4-Aminobutyraldehyde:NAD+ oxidoreductase (rxn01459_c0), EC 1.2.1.3, 1.1.1.70
   H2O + NADP + 4-Aminobutanal => 2 H+ + NADPH + GABA  (cytosol)
   Genes: NZ_CP042582_1_1089426_1090826 or NZ_CP042582_1_1453657_1452206 or NZ_CP042582_1_1991488_1992942 or NZ_CP042582_1_2425901_2427379 or NZ_CP042582_1_2951513_2950020 or NZ_CP042582_1_2965602_2967047 or NZ_CP042582_1_3060313_3058838 or NZ_CP042582_1_3361467_3360052 or NZ_CP042582_1_4032050_4030602 or NZ_CP042582_1_4076537_4075089 or NZ_CP042582_1_5062143_5063585 or NZ_CP042582_1_5118402_5119871 or NZ_CP042582_1_5355824_5357293 or NZ_CP042582_1_714560_713142 or NZ_CP042582_1_716219_714801 or NZ_CP042582_1_722218_720725 or NZ_CP042582_1_957143_958567

9. hexadecanal:NADP+ delta2-oxidoreductase (rxn01782_c0), EC 1.3.1.27
   H+ + NADPH + 2-trans-Hexadecenal => NADP + Hexadecanal  (cytosol)
   Genes: NZ_CP042582_1_1371569_1372627 or NZ_CP042582_1_1647217_1648854 or NZ_CP042582_1_2102852_2103829 or NZ_CP042582_1_4042127_4041126 or NZ_CP042582_1_4255758_4254295 or NZ_CP042582_1_5277922_5279136 or NZ_CP042582_1_5521370_5519637 or NZ_CP042582_1_5826216_5827520

10. 4-aminobutanal:NAD+ 1-oxidoreductase (rxn01851_c0), EC 1.2.1.3, 1.1.1.70
   H2O + NAD + 4-Aminobutanal => 2 H+ + NADH + GABA  (cytosol)
   Genes: NZ_CP042582_1_1089426_1090826 or NZ_CP042582_1_1453657_1452206 or NZ_CP042582_1_1991488_1992942 or NZ_CP042582_1_2425901_2427379 or NZ_CP042582_1_2951513_2950020 or NZ_CP042582_1_2965602_2967047 or NZ_CP042582_1_3060313_3058838 or NZ_CP042582_1_3361467_3360052 or NZ_CP042582_1_4032050_4030602 or NZ_CP042582_1_4076537_4075089 or NZ_CP042582_1_5062143_5063585 or NZ_CP042582_1_5118402_5119871 or NZ_CP042582_1_5355824_5357293 or NZ_CP042582_1_714560_713142 or NZ_CP042582_1_716219_714801 or NZ_CP042582_1_722173_720722 or NZ_CP042582_1_957143_958567

11. Indole-3-acetaldehyde:NAD+ oxidoreductase (rxn01937_c0), EC 1.2.1.3, 1.1.1.70
   H2O + NAD + Indoleacetaldehyde <=> 2 H+ + NADH + Indoleacetate  (cytosol)
   Genes: NZ_CP042582_1_1089426_1090826 or NZ_CP042582_1_1453657_1452206 or NZ_CP042582_1_1991488_1992942 or NZ_CP042582_1_2425901_2427379 or NZ_CP042582_1_2951513_2950020 or NZ_CP042582_1_2965602_2967047 or NZ_CP042582_1_3060313_3058838 or NZ_CP042582_1_3361467_3360052 or NZ_CP042582_1_4032050_4030602 or NZ_CP042582_1_4076537_4075089 or NZ_CP042582_1_5062143_5063585 or NZ_CP042582_1_5118402_5119871 or NZ_CP042582_1_5355824_5357293 or NZ_CP042582_1_714560_713142 or NZ_CP042582_1_716219_714801 or NZ_CP042582_1_722218_720725 or NZ_CP042582_1_957143_958567

12. 2-Propyn-1-al:NAD+ oxidoreductase (rxn02106_c0), EC 1.2.1.3, 1.1.1.70
   H2O + NAD + 2-Propyn-1-al <=> 2 H+ + NADH + Propynoate  (cytosol)
   Genes: NZ_CP042582_1_1089426_1090826 or NZ_CP042582_1_1453657_1452206 or NZ_CP042582_1_1991488_1992942 or NZ_CP042582_1_2425901_2427379 or NZ_CP042582_1_2951513_2950020 or NZ_CP042582_1_2965602_2967047 or NZ_CP042582_1_3060313_3058838 or NZ_CP042582_1_3361467_3360052 or NZ_CP042582_1_4032050_4030602 or NZ_CP042582_1_4076537_4075089 or NZ_CP042582_1_5062143_5063585 or NZ_CP042582_1_5118402_5119871 or NZ_CP042582_1_5355824_5357293 or NZ_CP042582_1_714560_713142 or NZ_CP042582_1_716219_714801 or NZ_CP042582_1_722218_720725 or NZ_CP042582_1_957143_958567

13. D-Glucuronolactone:NAD+ oxidoreductase (rxn02122_c0), EC 1.2.1.3, 1.1.1.70
   2 H2O + NAD + Glucurone => 3 H+ + NADH + D-Glucarate  (cytosol)
   Genes: NZ_CP042582_1_1089426_1090826 or NZ_CP042582_1_1453657_1452206 or NZ_CP042582_1_1991488_1992942 or NZ_CP042582_1_2425901_2427379 or NZ_CP042582_1_2951513_2950020 or NZ_CP042582_1_2965602_2967047 or NZ_CP042582_1_3060313_3058838 or NZ_CP042582_1_3361467_3360052 or NZ_CP042582_1_4032050_4030602 or NZ_CP042582_1_4076537_4075089 or NZ_CP042582_1_5062143_5063585 or NZ_CP042582_1_5118402_5119871 or NZ_CP042582_1_5355824_5357293 or NZ_CP042582_1_714560_713142 or NZ_CP042582_1_716219_714801 or NZ_CP042582_1_722218_720725 or NZ_CP042582_1_957143_958567

14. 4-Trimethylammoniobutanal:NAD+ 1-oxidoreductase (rxn02350_c0), EC 1.2.1.3, 1.1.1.70
   H2O + NAD + 4-Trimethylammoniobutanal <=> 2 H+ + NADH + gamma-butyrobetaine  (cytosol)
   Genes: NZ_CP042582_1_1089426_1090826 or NZ_CP042582_1_1453657_1452206 or NZ_CP042582_1_1991479_1992948 or NZ_CP042582_1_2425901_2427379 or NZ_CP042582_1_2951513_2950020 or NZ_CP042582_1_2965629_2967080 or NZ_CP042582_1_3060313_3058838 or NZ_CP042582_1_3361467_3360052 or NZ_CP042582_1_4032008_4030599 or NZ_CP042582_1_4076537_4075089 or NZ_CP042582_1_4664108_4662582 or NZ_CP042582_1_5062143_5063585 or NZ_CP042582_1_5118414_5119880 or NZ_CP042582_1_5321901_5320552 or NZ_CP042582_1_5355824_5357293 or NZ_CP042582_1_714560_713142 or NZ_CP042582_1_716219_714801 or NZ_CP042582_1_722155_720719 or NZ_CP042582_1_957143_958567

15. 3,4-Dihydroxyphenylacetaldehyde:NAD+ oxidoreductase (rxn02364_c0), EC 1.2.1.29
   H2O + NAD + Protocatechuatealdehyde <=> 2 H+ + NADH + Homoprotocatechuate  (cytosol)
   Genes: NZ_CP042582_1_1089414_1090832 or NZ_CP042582_1_1453657_1452206 or NZ_CP042582_1_1991479_1992948 or NZ_CP042582_1_2425892_2427355 or NZ_CP042582_1_2951513_2950020 or NZ_CP042582_1_2965602_2967047 or NZ_CP042582_1_3060313_3058838 or NZ_CP042582_1_3361473_3360076 or NZ_CP042582_1_4032008_4030599 or NZ_CP042582_1_4076537_4075089 or NZ_CP042582_1_4664084_4662636 or NZ_CP042582_1_5062101_5063570 or NZ_CP042582_1_5118414_5119880 or NZ_CP042582_1_5355824_5357293 or NZ_CP042582_1_714560_713142 or NZ_CP042582_1_716219_714801 or NZ_CP042582_1_722167_720719 or NZ_CP042582_1_957101_958552

16. trans-Oct-2-enoyl-CoA reductase (rxn02678_c0), EC 1.3.1.38
   H+ + NADPH + (2E)-Octenoyl-CoA => NADP + Octanoyl-CoA  (cytosol)
   Genes: NZ_CP042582_1_129505_130629 or NZ_CP042582_1_1914783_1915382 or NZ_CP042582_1_4184421_4183693

17. trans-Dodec-2-enoyl-CoA reductase (rxn02719_c0), EC 1.3.1.38
   H+ + NADPH + (2E)-Dodecenoyl-CoA => NADP + Lauroyl-CoA  (cytosol)
   Genes: NZ_CP042582_1_129505_130629 or NZ_CP042582_1_1914783_1915382 or NZ_CP042582_1_4184421_4183693

18. (S)-Methylmalonate semialdehyde:NAD+ oxidoreductase (rxn02729_c0), EC 1.2.1.3, 1.1.1.70
   H2O + NAD + 3-Oxo-2-methylpropanoate <=> 2 H+ + NADH + Methylmalonate  (cytosol)
   Genes: NZ_CP042582_1_1089426_1090826 or NZ_CP042582_1_1453657_1452206 or NZ_CP042582_1_1991488_1992942 or NZ_CP042582_1_2425901_2427379 or NZ_CP042582_1_2951513_2950020 or NZ_CP042582_1_2965602_2967047 or NZ_CP042582_1_3060313_3058838 or NZ_CP042582_1_3361467_3360052 or NZ_CP042582_1_4032050_4030602 or NZ_CP042582_1_4076537_4075089 or NZ_CP042582_1_5062143_5063585 or NZ_CP042582_1_5118402_5119871 or NZ_CP042582_1_5355824_5357293 or NZ_CP042582_1_714560_713142 or NZ_CP042582_1_716219_714801 or NZ_CP042582_1_722218_720725 or NZ_CP042582_1_957143_958567

19. trans-Tetradec-2-enoyl-CoA reductase (rxn02802_c0), EC 1.3.1.38
   H+ + NADPH + (2E)-Tetradecenoyl-CoA => NADP + Myristoyl-CoA  (cytosol)
   Genes: NZ_CP042582_1_129505_130629 or NZ_CP042582_1_1914783_1915382 or NZ_CP042582_1_4184421_4183693

20. Imidazole acetaldehyde:NAD+ oxidoreductase (rxn02853_c0), EC 1.2.1.3, 1.1.1.70
   H2O + NAD + Imidazole acetaldehyde <=> 2 H+ + NADH + 4-Imidazoleacetate  (cytosol)
   Genes: NZ_CP042582_1_1089426_1090826 or NZ_CP042582_1_1453657_1452206 or NZ_CP042582_1_1991488_1992942 or NZ_CP042582_1_2425901_2427379 or NZ_CP042582_1_2951513_2950020 or NZ_CP042582_1_2965602_2967047 or NZ_CP042582_1_3060313_3058838 or NZ_CP042582_1_3361467_3360052 or NZ_CP042582_1_4032050_4030602 or NZ_CP042582_1_4076537_4075089 or NZ_CP042582_1_5062143_5063585 or NZ_CP042582_1_5118402_5119871 or NZ_CP042582_1_5355824_5357293 or NZ_CP042582_1_714560_713142 or NZ_CP042582_1_716219_714801 or NZ_CP042582_1_722218_720725 or NZ_CP042582_1_957143_958567

21. 3alpha,7alpha-Dihydroxy-5beta-cholestan-26-al:NAD+ oxidoreductase (rxn03106_c0), EC 1.2.1.3, 1.1.1.70
   H2O + NAD + 3alpha,7alpha-Dihydroxy-5beta-cholestan-26-al <=> 2 H+ + NADH + 3alpha,7alpha-Dihydroxy-5beta-cholestanate  (cytosol)
   Genes: NZ_CP042582_1_1089426_1090826 or NZ_CP042582_1_1453657_1452206 or NZ_CP042582_1_1991488_1992942 or NZ_CP042582_1_2425901_2427379 or NZ_CP042582_1_2951513_2950020 or NZ_CP042582_1_2965602_2967047 or NZ_CP042582_1_3060313_3058838 or NZ_CP042582_1_3361467_3360052 or NZ_CP042582_1_4032050_4030602 or NZ_CP042582_1_4076537_4075089 or NZ_CP042582_1_5062143_5063585 or NZ_CP042582_1_5118402_5119871 or NZ_CP042582_1_5355824_5357293 or NZ_CP042582_1_714560_713142 or NZ_CP042582_1_716219_714801 or NZ_CP042582_1_722218_720725 or NZ_CP042582_1_957143_958567

22. trans-Dec-2-enoyl-CoA reductase (rxn03252_c0), EC 1.3.1.38
   H+ + NADPH + (2E)-Decenoyl-CoA => NADP + Decanoyl-CoA  (cytosol)
   Genes: NZ_CP042582_1_129505_130629 or NZ_CP042582_1_1914783_1915382 or NZ_CP042582_1_4184421_4183693

23. 3,4-Dihydroxymandelaldehyde:NAD+ oxidoreductase (rxn03335_c0), EC 1.2.1.5
   H2O + NAD + 3,4-Dihydroxymandelaldehyde <=> 2 H+ + NADH + Dihydroxymandelic acid  (cytosol)
   Genes: NZ_CP042582_1_1089426_1090826 or NZ_CP042582_1_1453657_1452206 or NZ_CP042582_1_1991479_1992948 or NZ_CP042582_1_2425901_2427379 or NZ_CP042582_1_2951513_2950020 or NZ_CP042582_1_2965782_2967065 or NZ_CP042582_1_3060313_3058838 or NZ_CP042582_1_3361473_3360076 or NZ_CP042582_1_4032050_4030602 or NZ_CP042582_1_4076537_4075089 or NZ_CP042582_1_5062101_5063570 or NZ_CP042582_1_5118414_5119880 or NZ_CP042582_1_5355824_5357293 or NZ_CP042582_1_714560_713142 or NZ_CP042582_1_716219_714801 or NZ_CP042582_1_722167_720719 or NZ_CP042582_1_957101_958552

24. 3-Methoxy-4-hydroxyphenylglycolaldehyde:NAD+ oxidoreductase (rxn03343_c0), EC 1.2.1.5
   H2O + NAD + 3-Methoxy-4-hydroxyphenylglycolaldehyde <=> 2 H+ + NADH + Vanillylmandelic acid  (cytosol)
   Genes: NZ_CP042582_1_1089426_1090826 or NZ_CP042582_1_1453657_1452206 or NZ_CP042582_1_1991479_1992948 or NZ_CP042582_1_2425901_2427379 or NZ_CP042582_1_2951513_2950020 or NZ_CP042582_1_2965782_2967065 or NZ_CP042582_1_3060313_3058838 or NZ_CP042582_1_3361473_3360076 or NZ_CP042582_1_4032050_4030602 or NZ_CP042582_1_4076537_4075089 or NZ_CP042582_1_5062101_5063570 or NZ_CP042582_1_5118414_5119880 or NZ_CP042582_1_5355824_5357293 or NZ_CP042582_1_714560_713142 or NZ_CP042582_1_716219_714801 or NZ_CP042582_1_722167_720719 or NZ_CP042582_1_957101_958552

25. 5-Hydroxyindoleacetaldehyde:NAD+ oxidoreductase (rxn03354_c0), EC 1.2.1.3, 1.1.1.70
   H2O + NAD + 5-Hydroxyindoleacetaldehyde <=> 2 H+ + NADH + 5-Hydroxyindoleacetate  (cytosol)
   Genes: NZ_CP042582_1_1089426_1090826 or NZ_CP042582_1_1453657_1452206 or NZ_CP042582_1_1991488_1992942 or NZ_CP042582_1_2425901_2427379 or NZ_CP042582_1_2951513_2950020 or NZ_CP042582_1_2965602_2967047 or NZ_CP042582_1_3060313_3058838 or NZ_CP042582_1_3361467_3360052 or NZ_CP042582_1_4032050_4030602 or NZ_CP042582_1_4076537_4075089 or NZ_CP042582_1_5062143_5063585 or NZ_CP042582_1_5118402_5119871 or NZ_CP042582_1_5355824_5357293 or NZ_CP042582_1_714560_713142 or NZ_CP042582_1_716219_714801 or NZ_CP042582_1_722218_720725 or NZ_CP042582_1_957143_958567

26. N4-Acetylaminobutanal:NAD+ oxidoreductase (rxn03423_c0), EC 1.2.1.3, 1.1.1.70
   H2O + NAD + N4-Acetylaminobutanal <=> 2 H+ + NADH + 4-Acetamidobutanoate  (cytosol)
   Genes: NZ_CP042582_1_1089426_1090826 or NZ_CP042582_1_1453657_1452206 or NZ_CP042582_1_1991488_1992942 or NZ_CP042582_1_2425901_2427379 or NZ_CP042582_1_2951513_2950020 or NZ_CP042582_1_2965602_2967047 or NZ_CP042582_1_3060313_3058838 or NZ_CP042582_1_3361467_3360052 or NZ_CP042582_1_4032050_4030602 or NZ_CP042582_1_4076537_4075089 or NZ_CP042582_1_5062143_5063585 or NZ_CP042582_1_5118402_5119871 or NZ_CP042582_1_5355824_5357293 or NZ_CP042582_1_714560_713142 or NZ_CP042582_1_716219_714801 or NZ_CP042582_1_722218_720725 or NZ_CP042582_1_957143_958567

27. Chloroacetaldehyde:NAD+ oxidoreductase (rxn03598_c0), EC 1.2.1.3, 1.1.1.70
   H2O + NAD + 2-Chloroethanal <=> 2 H+ + NADH + Chloroacetic acid  (cytosol)
   Genes: NZ_CP042582_1_1089426_1090826 or NZ_CP042582_1_1453657_1452206 or NZ_CP042582_1_1991488_1992942 or NZ_CP042582_1_2425901_2427379 or NZ_CP042582_1_2951513_2950020 or NZ_CP042582_1_2965602_2967047 or NZ_CP042582_1_3060313_3058838 or NZ_CP042582_1_3361467_3360052 or NZ_CP042582_1_4032050_4030602 or NZ_CP042582_1_4076537_4075089 or NZ_CP042582_1_5062143_5063585 or NZ_CP042582_1_5118402_5119871 or NZ_CP042582_1_5355824_5357293 or NZ_CP042582_1_714560_713142 or NZ_CP042582_1_716219_714801 or NZ_CP042582_1_722218_720725 or NZ_CP042582_1_957143_958567

28. Aldehyde:NAD+ oxidoreductase (rxn04234_c0), EC 1.2.1.3, 1.1.1.70
   H2O + NAD + Perillaldehyde <=> 2 H+ + NADH + Perillic acid  (cytosol)
   Genes: NZ_CP042582_1_1089426_1090826 or NZ_CP042582_1_1453657_1452206 or NZ_CP042582_1_1991488_1992942 or NZ_CP042582_1_2425901_2427379 or NZ_CP042582_1_2951513_2950020 or NZ_CP042582_1_2965602_2967047 or NZ_CP042582_1_3060313_3058838 or NZ_CP042582_1_3361467_3360052 or NZ_CP042582_1_4032050_4030602 or NZ_CP042582_1_4076537_4075089 or NZ_CP042582_1_5062143_5063585 or NZ_CP042582_1_5118402_5119871 or NZ_CP042582_1_5355824_5357293 or NZ_CP042582_1_714560_713142 or NZ_CP042582_1_716219_714801 or NZ_CP042582_1_722218_720725 or NZ_CP042582_1_957143_958567

29. trans-Hex-2-enoyl-CoA reductase (rxn04793_c0), EC 1.3.1.38
   H+ + NADPH + (2E)-Hexenoyl-CoA => NADP + Hexanoyl-CoA  (cytosol)
   Genes: NZ_CP042582_1_129505_130629 or NZ_CP042582_1_1914783_1915382 or NZ_CP042582_1_4184421_4183693

30. FACOAL140(ISO) (rxn05247_c0), EC 6.2.1.3
   ATP + CoA + fa1 => PPi + AMP + fa1coa  (cytosol)
   Genes: NZ_CP042582_1_3287269_3285674

31. FACOAL150(anteiso) (rxn05248_c0), EC 6.2.1.3
   ATP + CoA + fa4 => PPi + AMP + fa4coa  (cytosol)
   Genes: NZ_CP042582_1_3287269_3285674

32. FACOAL150(ISO) (rxn05249_c0), EC 6.2.1.3
   ATP + CoA + fa3 => PPi + AMP + fa3coa  (cytosol)
   Genes: NZ_CP042582_1_3287269_3285674

33. FACOAL160(ISO) (rxn05250_c0), EC 6.2.1.3
   ATP + CoA + fa6 => PPi + AMP + fa6coa  (cytosol)
   Genes: NZ_CP042582_1_3287269_3285674

34. FACOAL170(anteiso) (rxn05251_c0), EC 6.2.1.3
   ATP + CoA + fa12 => PPi + AMP + fa12coa  (cytosol)
   Genes: NZ_CP042582_1_3287269_3285674

35. FACOAL170(ISO) (rxn05252_c0), EC 6.2.1.3
   ATP + CoA + fa11 => PPi + AMP + fa11coa  (cytosol)
   Genes: NZ_CP042582_1_3287269_3285674

36. acyl-coenzyme A ligase (rxn05736_c0), EC 6.2.1.3
   ATP + CoA + Myristic acid => PPi + H+ + AMP + Myristoyl-CoA  (cytosol)
   Genes: NZ_CP042582_1_3287269_3285674

37. fatty-acid-CoA ligase (decanoate transport via vectoral Co-A coupling) (rxn08448_c0), EC 6.2.1.3
   ATP [cytosol] + CoA [cytosol] + H+ [extracellular space] + Decanoate [extracellular space] => PPi [cytosol] + 2 H+ [cytosol] + AMP [cytosol] + Decanoyl-CoA [cytosol]
   Genes: NZ_CP042582_1_3287269_3285674

38. fatty-acid-CoA ligase (dodecanoate transport via vectoral Co-A coupling) (rxn08449_c0), EC 6.2.1.3
   ATP [cytosol] + CoA [cytosol] + H+ [extracellular space] + ddca [extracellular space] => PPi [cytosol] + 2 H+ [cytosol] + AMP [cytosol] + Lauroyl-CoA [cytosol]
   Genes: NZ_CP042582_1_3287269_3285674

39. fatty-acid-CoA ligase (tetradecanoate transport via vectoral Co-A coupling) (rxn08450_c0), EC 6.2.1.3
   ATP [cytosol] + CoA [cytosol] + H+ [extracellular space] + Myristic acid [extracellular space] => PPi [cytosol] + 2 H+ [cytosol] + AMP [cytosol] + Myristoyl-CoA [cytosol]
   Genes: NZ_CP042582_1_3287269_3285674

40. fatty-acid-CoA ligase (tetradecenoate transport via vectoral Co-A coupling) (rxn08451_c0), EC 6.2.1.3
   ATP [cytosol] + CoA [cytosol] + H+ [extracellular space] + tetradecenoate [extracellular space] => PPi [cytosol] + H+ [cytosol] + AMP [cytosol] + Tetradecenoyl-CoA [cytosol]
   Genes: NZ_CP042582_1_3287269_3285674

41. fatty-acid-CoA ligase (hexadecanoate transport via vectoral Co-A coupling) (rxn08452_c0), EC 6.2.1.3
   ATP [cytosol] + CoA [cytosol] + H+ [extracellular space] + Palmitate [extracellular space] => PPi [cytosol] + 2 H+ [cytosol] + AMP [cytosol] + Palmitoyl-CoA [cytosol]
   Genes: NZ_CP042582_1_3287269_3285674

42. fatty-acid-CoA ligase (hexadecenoate transport via vectoral Co-A coupling) (rxn08453_c0), EC 6.2.1.3
   ATP [cytosol] + CoA [cytosol] + H+ [extracellular space] + hexadecenoate [extracellular space] => PPi [cytosol] + H+ [cytosol] + AMP [cytosol] + Hexadecenoyl-CoA [cytosol]
   Genes: NZ_CP042582_1_3287269_3285674

43. fatty-acid-CoA ligase (octadecanoate transport via vectoral Co-A coupling) (rxn08454_c0), EC 6.2.1.3
   ATP [cytosol] + CoA [cytosol] + H+ [extracellular space] + ocdca [extracellular space] => PPi [cytosol] + 2 H+ [cytosol] + AMP [cytosol] + strcoa [cytosol]
   Genes: NZ_CP042582_1_3287269_3285674

44. fatty-acid-CoA ligase (octadecenoate transport via vectoral Co-A coupling) (rxn08455_c0), EC 6.2.1.3
   ATP [cytosol] + CoA [cytosol] + H+ [extracellular space] + octadecenoate [extracellular space] => PPi [cytosol] + H+ [cytosol] + AMP [cytosol] + Octadecenoyl-CoA [cytosol]
   Genes: NZ_CP042582_1_3287269_3285674

45. fatty-acid-CoA ligase (hexanoate transport via vectoral Co-A coupling) (rxn08456_c0), EC 6.2.1.3
   ATP [cytosol] + CoA [cytosol] + H+ [extracellular space] + Hexanoate [extracellular space] => PPi [cytosol] + 2 H+ [cytosol] + AMP [cytosol] + Hexanoyl-CoA [cytosol]
   Genes: NZ_CP042582_1_3287269_3285674

46. fatty-acid-CoA ligase (octanoate transport via vectoral Co-A coupling) (rxn08457_c0), EC 6.2.1.3
   ATP [cytosol] + CoA [cytosol] + H+ [extracellular space] + octanoate [extracellular space] => PPi [cytosol] + 2 H+ [cytosol] + AMP [cytosol] + Octanoyl-CoA [cytosol]
   Genes: NZ_CP042582_1_3287269_3285674

47. fatty-acid--CoA ligase (octadecynoate) (rxn09447_c0), EC 6.2.1.3
   ATP + CoA + octadecynoate => PPi + AMP + Octadecynoyl-CoA  (cytosol)
   Genes: NZ_CP042582_1_3287269_3285674

48. acyl-coenzyme A ligase (rxn09449_c0), EC 6.2.1.3
   ATP + CoA + ocdca => PPi + H+ + AMP + strcoa  (cytosol)
   Genes: NZ_CP042582_1_3287269_3285674

49. acyl-coenzyme A ligase (rxn09452_c0), EC 6.2.1.3
   ATP + CoA + ddca => PPi + H+ + AMP + Lauroyl-CoA  (cytosol)
   Genes: NZ_CP042582_1_3287269_3285674

50. fatty-acid--CoA ligase (decanoate), peroxisomal (rxn09453_c0), EC 6.2.1.3
   ATP + CoA + Decanoate => PPi + H+ + AMP + Decanoyl-CoA  (cytosol)
   Genes: NZ_CP042582_1_3287269_3285674

51. 1-octanal dehydrogenase (NAD+) (rxn09975_c0), EC 1.2.1.3, 1.1.1.70
   H2O + NAD + octanal <=> 2 H+ + NADH + octanoate  (cytosol)
   Genes: NZ_CP042582_1_1089426_1090826 or NZ_CP042582_1_1453657_1452206 or NZ_CP042582_1_1991488_1992942 or NZ_CP042582_1_2425901_2427379 or NZ_CP042582_1_2951513_2950020 or NZ_CP042582_1_2965602_2967047 or NZ_CP042582_1_3060313_3058838 or NZ_CP042582_1_3361467_3360052 or NZ_CP042582_1_4032050_4030602 or NZ_CP042582_1_4076537_4075089 or NZ_CP042582_1_5062143_5063585 or NZ_CP042582_1_5118402_5119871 or NZ_CP042582_1_5355824_5357293 or NZ_CP042582_1_714560_713142 or NZ_CP042582_1_716219_714801 or NZ_CP042582_1_722218_720725 or NZ_CP042582_1_957143_958567

52. octanoyl-CoA ligase (rxn09444_c0), EC 6.2.1.3
   ATP + CoA + octanoate => PPi + H+ + AMP + Octanoyl-CoA  (cytosol)
   Genes: NZ_CP042582_1_3287269_3285674

53. fatty aldehyde dehydrogenase (rxn19124_c0), EC 1.2.1.3, 1.1.1.70
   H2O + NAD + 1-Octanal <=> 2 H+ + NADH + octanoate  (cytosol)
   Genes: NZ_CP042582_1_1089426_1090826 or NZ_CP042582_1_1453657_1452206 or NZ_CP042582_1_1991488_1992942 or NZ_CP042582_1_2425901_2427379 or NZ_CP042582_1_2951513_2950020 or NZ_CP042582_1_2965602_2967047 or NZ_CP042582_1_3060313_3058838 or NZ_CP042582_1_3361467_3360052 or NZ_CP042582_1_4032050_4030602 or NZ_CP042582_1_4076537_4075089 or NZ_CP042582_1_5062143_5063585 or NZ_CP042582_1_5118402_5119871 or NZ_CP042582_1_5355824_5357293 or NZ_CP042582_1_714560_713142 or NZ_CP042582_1_716219_714801 or NZ_CP042582_1_722218_720725 or NZ_CP042582_1_957143_958567

54. fatty-acid--CoA ligase (Iso-C16:1) (rxn10019_c0), EC 6.2.1.3
   ATP + CoA + Fatty acid (Iso-C16:1) <=> PPi + H+ + AMP + Iso-C16:1 CoA  (cytosol)
   Genes: NZ_CP042582_1_3287269_3285674

55. fatty-acid--CoA ligase (anteiso-C17:1) (rxn10020_c0), EC 6.2.1.3
   ATP + CoA + Fatty acid (Anteiso-C17:1) <=> PPi + H+ + AMP + Anteiso-C17:1 CoA  (cytosol)
   Genes: NZ_CP042582_1_3287269_3285674

56. fatty-acid--CoA ligase (Iso-C17:1) (rxn10021_c0), EC 6.2.1.3
   ATP + CoA + Fatty acid (Iso-C17:1) <=> PPi + H+ + AMP + Iso-C17:1 CoA  (cytosol)
   Genes: NZ_CP042582_1_3287269_3285674

57. fatty-acid--CoA ligase (Iso-C14:0) (rxn10404_c0), EC 6.2.1.3
   ATP + CoA + fa1 => PPi + AMP + Iso-C14:0 CoA  (cytosol)
   Genes: NZ_CP042582_1_3287269_3285674

58. fatty-acid--CoA ligase (anteiso-C15:0) (rxn10405_c0), EC 6.2.1.3
   ATP + CoA + fa4 => PPi + AMP + Anteiso-C15:0 CoA  (cytosol)
   Genes: NZ_CP042582_1_3287269_3285674

59. fatty-acid--CoA ligase (Iso-C15:0) (rxn10406_c0), EC 6.2.1.3
   ATP + CoA + fa3 => PPi + AMP + Iso-C15:0 CoA  (cytosol)
   Genes: NZ_CP042582_1_3287269_3285674

60. fatty-acid--CoA ligase (Iso-C16:0) (rxn10407_c0), EC 6.2.1.3
   ATP + CoA + fa6 => PPi + AMP + Iso-C16:0 CoA  (cytosol)
   Genes: NZ_CP042582_1_3287269_3285674

61. fatty-acid--CoA ligase (Iso-C17:0) (rxn10409_c0), EC 6.2.1.3
   ATP + CoA + fa11 => PPi + AMP + Iso-C17:0 CoA  (cytosol)
   Genes: NZ_CP042582_1_3287269_3285674

62. acyl coa transferase (c18:1(c9)) (rxn12282_c0), EC 6.2.1.3
   ATP + CoA + Oleate => PPi + H+ + AMP + cis-octadec-9-enoyl-coa  (cytosol)
   Genes: NZ_CP042582_1_3287269_3285674

63. 3-Butyn-1-al:NAD+ oxidoreductase (rxn33160_c0), EC 1.2.1.3, 1.1.1.70
   H2O + NAD + 3-Butyn-1-al <=> 2 H+ + NADH + 3-Butynoate  (cytosol)
   Genes: NZ_CP042582_1_1089426_1090826 or NZ_CP042582_1_1453657_1452206 or NZ_CP042582_1_1991488_1992942 or NZ_CP042582_1_2425901_2427379 or NZ_CP042582_1_2951513_2950020 or NZ_CP042582_1_2965602_2967047 or NZ_CP042582_1_3060313_3058838 or NZ_CP042582_1_3361467_3360052 or NZ_CP042582_1_4032050_4030602 or NZ_CP042582_1_4076537_4075089 or NZ_CP042582_1_5062143_5063585 or NZ_CP042582_1_5118402_5119871 or NZ_CP042582_1_5355824_5357293 or NZ_CP042582_1_714560_713142 or NZ_CP042582_1_716219_714801 or NZ_CP042582_1_722218_720725 or NZ_CP042582_1_957143_958567

Genes: NZ_CP042582_1_1089426_1090826, NZ_CP042582_1_1453657_1452206, NZ_CP042582_1_1991467_1992936, NZ_CP042582_1_2425901_2427379, NZ_CP042582_1_2951513_2950020, NZ_CP042582_1_2965611_2967056, NZ_CP042582_1_3060313_3058838, NZ_CP042582_1_3361467_3360052, NZ_CP042582_1_4032041_4030596, NZ_CP042582_1_4076537_4075089, NZ_CP042582_1_4664060_4662630, NZ_CP042582_1_5062101_5063570, NZ_CP042582_1_5118402_5119871, NZ_CP042582_1_5321952_5320549, NZ_CP042582_1_5355824_5357293, NZ_CP042582_1_714560_713142, NZ_CP042582_1_716219_714801, NZ_CP042582_1_722173_720722, NZ_CP042582_1_957143_958567, NZ_CP042582_1_1991479_1992948, NZ_CP042582_1_2965782_2967065, NZ_CP042582_1_3361473_3360076, NZ_CP042582_1_4032050_4030602, NZ_CP042582_1_5118414_5119880, NZ_CP042582_1_722167_720719, NZ_CP042582_1_957101_958552, NZ_CP042582_1_2965602_2967047, NZ_CP042582_1_3287269_3285674, NZ_CP042582_1_129505_130629, NZ_CP042582_1_1914783_1915382, NZ_CP042582_1_4184421_4183693, NZ_CP042582_1_1991488_1992942, NZ_CP042582_1_5062143_5063585, NZ_CP042582_1_722218_720725, NZ_CP042582_1_1371569_1372627, NZ_CP042582_1_1647217_1648854, NZ_CP042582_1_2102852_2103829, NZ_CP042582_1_4042127_4041126, NZ_CP042582_1_4255758_4254295, NZ_CP042582_1_5277922_5279136, NZ_CP042582_1_5521370_5519637, NZ_CP042582_1_5826216_5827520, NZ_CP042582_1_2965629_2967080, NZ_CP042582_1_4032008_4030599, NZ_CP042582_1_4664108_4662582, NZ_CP042582_1_5321901_5320552, NZ_CP042582_1_722155_720719, NZ_CP042582_1_1089414_1090832, NZ_CP042582_1_2425892_2427355, NZ_CP042582_1_4664084_4662636